3,4-dihydroxybenzoate biosynthesis in Paracoccus lichenicola

Class: Aromatic compound metabolism. Proteins placed by automatic annotation (unreviewed entries).

Sub-pathway: 3,4-dihydroxybenzoate from 3-dehydroquinate
Step 2 of 2: 3-dehydroshikimate dehydratase (EC 4.2.1.118). Genes: GIY56_12870 (A0A6L6HRW8)
  3-dehydroshikimate = 3,4-dihydroxybenzoate + H2O [RHEA:24848]
